# Sulfur metabolism - Enterobacter adelaidei
KEGG pathway eax00920
Organism: Enterobacter adelaidei (Prokaryotes > Bacteria > Enterobacteria > Enterobacter)
Genes are placed on KEGG's reference pathway by orthology. The organism may not use every step.
Only part of this genome's gene assignments is listed here.
Class: Metabolism > Energy metabolism

Assimilatory sulfate reduction, sulfate => H2S (module M00176, complete in this genome)
1. Sulfate <=> Adenylyl sulfate. ATP + Sulfate <=> Diphosphate + Adenylyl sulfate (R00529, EC 2.7.7.4). Catalysed by sulfate adenylyltransferase subunit 1: cysN (AAHF05_17990); sulfate adenylyltransferase subunit 2: cysD (AAHF05_17995).
2. Adenylyl sulfate => 3'-Phosphoadenylyl sulfate. ATP + Adenylyl sulfate <=> ADP + 3'-Phosphoadenylyl sulfate (R00509, EC 2.7.1.25). Catalysed by adenylylsulfate kinase: cysC (AAHF05_17985).
3. 3'-Phosphoadenylyl sulfate => Sulfite. Thioredoxin + 3'-Phosphoadenylyl sulfate <=> Thioredoxin disulfide + Sulfite + Adenosine 3',5'-bisphosphate (R02021, EC 1.8.4.8). Catalysed by phosphoadenosine phosphosulfate reductase: cysH (AAHF05_18010).
4. Sulfite <=> Hydrogen sulfide. Hydrogen sulfide + 3 NADP+ + 3 H2O <=> Sulfite + 3 NADPH + 3 H+ (R00858, EC 1.8.1.2). Catalysed by sulfite reductase (NADPH) flavoprotein alpha-component: cysJ (AAHF05_18020); sulfite reductase (NADPH) hemoprotein beta-component: cysI (AAHF05_18015).

Cysteine biosynthesis, serine => cysteine (module M00021, complete in this genome)
1. L-Serine => O-Acetyl-L-serine. L-Serine + Acetyl-CoA <=> O-Acetyl-L-serine + CoA (R00586, EC 2.3.1.30). Catalysed by serine O-acetyltransferase: cysE (AAHF05_00680).
2. O-Acetyl-L-serine + Hydrogen sulfide => L-Cysteine. O-Acetyl-L-serine + Hydrogen sulfide <=> L-Cysteine + Acetate (R00897, EC 2.5.1.47). Catalysed by cysteine synthase: cysK (AAHF05_16190).

Further reactions
3'-Phosphoadenylyl sulfate => Adenylyl sulfate. 3'-Phosphoadenylyl sulfate + H2O <=> Adenylyl sulfate + Orthophosphate (R00508, EC 3.1.3.7). Catalysed by 3'(2'), 5'-bisphosphate nucleotidase: cysQ (AAHF05_02235).
O-Succinyl-L-homoserine + Hydrogen sulfide => Succinate + L-Homocysteine. O-Succinyl-L-homoserine + Hydrogen sulfide <=> L-Homocysteine + Succinate (R01288, EC 2.5.1.48). Catalysed by cystathionine gamma-synthase: metB (AAHF05_21870).
Dimethyl sulfoxide => Dimethyl sulfide. Dimethyl sulfide + Menaquinone + H2O <=> Dimethyl sulfoxide + Menaquinol (R09501, EC 1.8.5.3). Catalysed by anaerobic dimethyl sulfoxide reductase subunit A: dmsA (AAHF05_07215); anaerobic dimethyl sulfoxide reductase subunit C: AAHF05_07225.
Thiosulfate => Sulfite. Thiosulfate + Cyanide ion <=> Sulfite + Thiocyanate (R01931, EC 2.8.1.1). Catalysed by thiosulfate/3-mercaptopyruvate sulfurtransferase: sseA (AAHF05_16720); thiosulfate sulfurtransferase: glpE (AAHF05_20965).
L-Homoserine => O-Succinyl-L-homoserine. Succinyl-CoA + L-Homoserine <=> CoA + O-Succinyl-L-homoserine (R01777, EC 2.3.1.46). Catalysed by homoserine O-succinyltransferase/O-acetyltransferase: metA (AAHF05_01210).
Alkanesulfonate => Sulfite. Alkanesulfonate + Reduced FMN + Oxygen <=> Aldehyde + FMN + Sulfite + H2O (R07210, EC 1.14.14.5). Catalysed by FMN reductase: ssuE (AAHF05_07415); alkanesulfonate monooxygenase: ssuD (AAHF05_07405).
Methanesulfonic acid => Sulfite. Methanesulfonic acid + Reduced FMN + Oxygen <=> FMN + Sulfite + H2O + Formaldehyde (R10206, EC 1.14.14.34, 1.14.14.5). Catalysed by FMN reductase: ssuE; alkanesulfonate monooxygenase: ssuD.

Other genes on the map
cysA (AAHF05_16220): (GenBank) sulfate\/thiosulfate ABC transporter ATP-binding protein CysA [K02045; EC 7.3.2.3]
cysT (AAHF05_16230): sulfate/thiosulfate transport system permease protein [K02046]
tauB (AAHF05_04430): (GenBank) taurine ABC transporter ATP-binding subunit [K10831; EC 7.6.2.7]
tauA (AAHF05_04425): taurine transport system substrate-binding protein [K15551]
AAHF05_07410: sulfonate ABC transporter substrate-binding protein [K15553]
ssuC (AAHF05_07400): sulfonate transport system permease protein [K15554]
ssuB (AAHF05_07395): (GenBank) aliphatic sulfonates ABC transporter ATP-binding protein [K15555; EC 7.6.2.14]
AAHF05_21970: sulfate ABC transporter substrate-binding protein [K23163]

Modules complete in this genome
Cysteine biosynthesis, serine => cysteine (M00021)
Assimilatory sulfate reduction, sulfate => H2S (M00176)
